A KEGG organism pathway
Organism: Rickettsia parkeri (Prokaryotes > Bacteria > Alphaproteobacteria > Rickettsia)
The steps and any description are KEGG's general ones. This genome's genes are matched to them by orthology.

Interactions and regulation (reference wiring, genes placed by orthology):
* Key: -> activation, -| inhibition, => induced expression, =| repressed expression, --- binding, -+- dissociation, ..> indirect effect, -/- lost interaction, ... state change.
* Lipopolysaccharide is linked to the complex of MC1_00030 [wzt] + MC1_00035 [wzm] (relation type not given)
* Lipoprotein is linked to the complex of MC1_06020 [lolD] + MC1_06015 [lolC_E_F] (relation type not given)
* Lipopolysaccharide is linked to the complex of MC1_03700 [lptB] + MC1_06625 [lptG] + MC1_07445 [lptF] (relation type not given)
* Heme is linked to the complex of MC1_06775 [ccmA] + MC1_01985 [ccmB] + MC1_07095 [ccmC] (relation type not given)
* Phospholipid is linked to the complex of MC1_00730 [mlaF] + MC1_00725 [mlaE] + MC1_00705 [mlaC] + MC1_06180 [mlaD] (relation type not given)
* Zinc cation is linked to the complex of MC1_07120 [znuC] + MC1_05365 [znuB] + MC1_00110 [znuA] (relation type not given)
* Biotin is linked to MC1_03805 [bioY] (relation type not given)
* Biotin is linked to MC1_03805 [bioY] (relation type not given)

Genes:
* MC1_00705: ABC-type transporter related to toluene tolerance protein [K07323]
* MC1_06180: ABC transporter substrate binding protein [K02067]
* MC1_00725: ABC transporter permease protein [K02066]
* MC1_00730: ribonucleotide ABC transporter ATP-binding protein [K02065]
* MC1_00110: zinc/manganese ABC transporter substrate binding protein [K09815]
* MC1_05365: Zinc/manganese ABC transporter permease protein [K09816]
* MC1_07120: Zinc ABC transporter ATP-binding protein [K09817; EC 7.2.2.20]
* MC1_03805: BioY family protein [K03523]
* MC1_00035: O-antigen export system permease protein RfbA [K09690]
* MC1_00030: O-antigen export system ATP-binding protein RfbE [K09691; EC 7.5.2.14]
* MC1_06015: lipoprotein releasing system, transmembrane protein [K09808]
* MC1_06020: lipoprotein releasing system ATP-binding protein LolD [K09810; EC 7.6.2.-]
* MC1_07095: heme exporter protein C [K02195]
* MC1_01985: heme exporter protein B [K02194]
* MC1_06775: cytochrome c biogenesis protein CcmA [K02193; EC 7.6.2.5]
* MC1_07445: hypothetical protein [K07091]
* MC1_06625: putative permease [K11720]
* MC1_03700: ABC transporter ATP-binding protein [K06861; EC 7.5.2.5]
* MC1_03020: Multidrug resistance protein [K11085; EC 7.5.2.6]
* MC1_01510: multidrug resistance protein Atm1 [K24821]
* MC1_02400: Alkaline protease secretion ATP-binding protein AprD [K12536]

Name of this pathway: ABC transporters - Rickettsia parkeri
KEGG pathway rpp02010
Class: Environmental Information Processing > Membrane transport
